Organism: Fibrella ES10-3-2-2, genome GCF_002108455.1 (Bacteroidota); 2 of 2 orthologous groups of one pathway present.

- AdhE, Succinate-semialdehyde dehydrogenase (COG1012; EC 1.2.1.16): A6C57_RS05195 (WP_085411082.1, 530 aa), A6C57_RS07785 (WP_085411582.1, 543 aa), A6C57_RS12275 (WP_085412399.1, 504 aa), A6C57_RS14805 (WP_085412845.1, 451 aa), A6C57_RS18825 (WP_085413636.1, 541 aa), A6C57_RS21335 (WP_085414123.1, 476 aa), A6C57_RS23045 (WP_085414429.1, 507 aa), A6C57_RS24745 (WP_085414734.1, 506 aa)
- PutA, Proline dehydrogenase (COG0506; EC 1.5.5.2): A6C57_RS15750 (WP_229364877.1, 361 aa)

Pathway or system: Proline degradation.
